A KEGG organism pathway
Organism: Streptococcus pseudoporcinus (Prokaryotes > Bacteria > Bacilli > Streptococcus)
Genes are placed on KEGG's reference pathway by orthology. The organism may not use every step.

## Reaction sequence 1
Step 1: D-Glucose 1-phosphate => dTDP-glucose. dTTP + D-Glucose 1-phosphate <=> Diphosphate + dTDP-glucose (R02328, EC 2.7.7.24). Catalysed by glucose-1-phosphate thymidylyltransferase: rmlA (NCTC13786_00448).
Step 2: dTDP-glucose => dTDP-4-oxo-6-deoxy-D-glucose. dTDP-glucose <=> dTDP-4-oxo-6-deoxy-D-glucose + H2O (R06513, EC 4.2.1.46). Catalysed by dTDP-glucose 4,6-dehydratase: rmlB (NCTC13786_00446).
Step 3: dTDP-4-oxo-6-deoxy-D-glucose <=> dTDP-4-dehydro-beta-L-rhamnose (R06514, EC 5.1.3.13). Catalysed by dTDP-4-dehydrorhamnose 3,5-epimerase: rfbC (NCTC13786_00447).
Step 4: dTDP-4-dehydro-beta-L-rhamnose => dTDP-L-rhamnose. dTDP-L-rhamnose + NADP+ <=> dTDP-4-dehydro-beta-L-rhamnose + NADPH + H+ (R02777, EC 1.1.1.133). Catalysed by dTDP-4-dehydrorhamnose reductase: rmlD (NCTC13786_02005).

This pathway is Polyketide sugar unit biosynthesis - Streptococcus pseudoporcinus.
KEGG pathway spsu00523
Class: Metabolism > Metabolism of terpenoids and polyketides

## Modules complete in this genome
dTDP-L-Rha biosynthesis, Glc-1P => dTDP-L-Rha (M00793)
